EMBL GEMs Streptomyces megasporus NRRL B 16372: Histidine metabolism
Organism: Streptomyces megasporus NRRL B 16372
16 reactions and 17 genes.
The model file names no subsystems; reactions are grouped by the subsystem or pathway that their identifiers have in BiGG, VMH, KEGG or MetaCyc, so a group may be only a fragment of its pathway.

- Allantoate + H2O <-> (-)-Ureidoglycolate + Urea in the cytosol. Allantoate amidinohydrolase  reversible (EC 3.5.3.4), encoded by WP_078591908.1.
- ATP + Alpha-D-Ribose 5-phosphate <-> AMP + H+ + 5-Phospho-alpha-D-ribose 1-diphosphate in the cytosol. Phosphoribosylpyrophosphate synthetase (EC 2.7.6.1), encoded by WP_031509270.1.
- ATP + 5-Phospho-alpha-D-ribose 1-diphosphate -> Diphosphate + 1-(5-Phosphoribosyl)-ATP in the cytosol. ATP phosphoribosyltransferase (EC 2.4.2.17), encoded by WP_031511194.1.
- H2O + 1-(5-Phosphoribosyl)-ATP -> H+ + Diphosphate + 1-(5-Phosphoribosyl)-AMP in the cytosol. Phosphoribosyl-ATP pyrophosphatase (EC 3.6.1.31), encoded by WP_031511193.1.
- H2O + 1-(5-Phosphoribosyl)-AMP -> 1-(5-Phosphoribosyl)-5-[(5-phosphoribosylamino)methylideneamino]imidazole-4-carboxamide in the cytosol. Phosphoribosyl-AMP cyclohydrolase (EC 3.5.4.19), encoded by WP_031506671.1.
- 1-(5-Phosphoribosyl)-5-[(5-phosphoribosylamino)methylideneamino]imidazole-4-carboxamide <-> 5-[(5-phospho-1-deoxyribulos-1-ylamino)methylideneamino]-1-(5-phosphoribosyl)imidazole-4-carboxamide in the cytosol. 1-(5-phosphoribosyl)-5-[(5-phosphoribosylamino)methylideneamino)imidazole-4-carboxamide isomerase (EC 5.3.1.16), encoded by WP_031506658.1.
- L-Glutamine + 5-[(5-phospho-1-deoxyribulos-1-ylamino)methylideneamino]-1-(5-phosphoribosyl)imidazole-4-carboxamide -> 5-Amino-1-(5-Phospho-D-ribosyl)imidazole-4-carboxamide + D-erythro-1-(Imidazol-4-yl)glycerol 3-phosphate + L-Glutamate + H+ in the cytosol. Imidazole-glycerol-3-phosphate synthase (EC 4.1.3.-), encoded by WP_031506661.1.
- D-erythro-1-(Imidazol-4-yl)glycerol 3-phosphate -> H2O + 3-(Imidazol-4-yl)-2-oxopropyl phosphate in the cytosol. Imidazoleglycerol-phosphate dehydratase (EC 4.2.1.19), encoded by WP_031506653.1.
- L-Glutamate + 3-(Imidazol-4-yl)-2-oxopropyl phosphate -> 2-Oxoglutarate + L-Histidinol phosphate in the cytosol. Histidinol-phosphate transaminase (EC 2.6.1.9), encoded by WP_031506652.1 or WP_031508678.1 or WP_078592025.1.
- H2O + L-Histidinol phosphate -> L-Histidinol + Phosphate in the cytosol. Histidinol-phosphatase (EC 3.1.3.15), encoded by WP_031509856.1.
- H2O + L-Histidinol + 2 NAD+ -> 3 H+ + L-Histidine + 2 NADH in the cytosol. Histidinol dehydrogenase (EC 1.1.1.23), encoded by WP_031506650.1.
- L-Histidine -> Ammonium + Urocanate in the cytosol. Histidase r (EC 4.3.1.3), encoded by WP_031506378.1.
- H2O + Urocanate -> 4-Imidazolone-5-propanoate in the cytosol. Urocanase (EC 4.2.1.49), encoded by WP_031509729.1.
- H2O + 4-Imidazolone-5-propanoate -> H+ + N-Formimidoyl-L-glutamate in the cytosol. Imidazolonepropionase (EC 3.5.2.7), encoded by WP_051717817.1.
- 2 H+ + H2O + N-Formimidoyl-L-glutamate -> Ammonia + N-Formyl-L-glutamate in the cytosol. FORGLUIH (EC 3.5.3.13), encoded by WP_078591909.1.
- H2O + N-Formyl-L-glutamate -> Formate + L-Glutamate + 2 H+ in the cytosol. N-Formyl-L-glutamate amidohydrolase (EC 3.5.1.68), no gene assigned.